One subsystem of EMBL GEMs Rhodobacter capsulatus SB 1003, a genome-scale metabolic model of Rhodobacter capsulatus SB 1003: 7 reactions and 3 genes.
The model file names no subsystems; reactions are grouped by the subsystem or pathway that their identifiers have in BiGG, VMH, KEGG or MetaCyc, so a group may be only a fragment of its pathway.

1. 4 hydroxyphenylacetate 3 monooxygenase FADH2, EC 1.14.14.9
   FADH2 + O2 + 4-Hydroxyphenylacetate → FAD + H2O + 3-4-Dihydroxyphenylacetate  (cytosol)
   Genes: thiD

2. 3 4 dihydroxyphenylacetate 2 3 dioxygenase, EC 1.13.11.15
   O2 + 3-4-Dihydroxyphenylacetate → H+ + 2-Hydroxy-5-carboxymethylmuconate-Semialdehyde  (cytosol)

3. 5 carboxymethyl 2 hydroxymuconate delta isomerase, EC 5.3.3.10
   5-Carboxymethyl-2-hydroxymuconate → 5-Carboxy-2-oxohept-3-enedioate  (cytosol)

4. 5 carboxy 2 oxohept 3 enedioate decarboxylation
   H+ + 5-Carboxy-2-oxohept-3-enedioate → CO2 + 2-Hydroxyhepta-2-4-dienedioate  (cytosol)
   Genes: RCAP_RS10015

5. 2hh24dd hydratase
   H2O + 2-Hydroxyhepta-2-4-dienedioate → 4-Hydroxy-2-ketopimelate  (cytosol)

6. 4h2kpi Lyase, EC 4.1.2.52
   4-Hydroxy-2-ketopimelate → Pyruvate + Succinic semialdehyde  (cytosol)

7. 4 hydroxyphenylacetate 3 monooxygenase nadh, EC 1.14.14.9
   H+ + NADH + O2 + 4-Hydroxyphenylacetate → H2O + NAD+ + 3-4-Dihydroxyphenylacetate  (cytosol)
   Genes: thiM or thiD

Subsystem: 4 hydroxyphenylacetate catabolism